Lysine biosynthesis in Tomitella fengzijianii HY188

Genome GCF_007559025.1 (Actinomycetota); 9 of 12 orthologous groups present.

- MetL1, Aspartate kinase (COG0527; EC 2.7.2.4): FO059_RS02550 (WP_143906096.1, 421 aa)
- Asd, Aspartate-semialdehyde dehydrogenase (COG0136; EC 1.2.1.11): FO059_RS02555 (WP_143906099.1, 345 aa)
- DapA, 4-hydroxy-tetrahydrodipicolinate synthase (COG0329; EC 4.3.3.7): FO059_RS01000 (WP_143905608.1, 296 aa), FO059_RS10375 (WP_143908559.1, 302 aa)
- DapB, 4-hydroxy-tetrahydrodipicolinate reductase (COG0289; EC 1.17.1.8): FO059_RS10400 (WP_143908567.1, 249 aa)
- DapD, Tetrahydrodipicolinate N-succinyltransferase (COG2171; EC 2.3.1.117): FO059_RS07660 (WP_210416620.1, 336 aa)
- AbgB, N-acetyldiaminopimelate deacetylase (COG1473; EC 3.5.1.47): FO059_RS00175 (WP_233267126.1, 398 aa), FO059_RS04635 (WP_143906765.1, 398 aa), FO059_RS05485 (WP_233266891.1, 415 aa), FO059_RS09525 (WP_235671087.1, 446 aa)
- DapF, Diaminopimelate epimerase (COG0253; EC 5.1.1.7): FO059_RS10240 (WP_143908514.1, 308 aa)
- LysA, Diaminopimelate decarboxylase (COG0019; EC 4.1.1.20): FO059_RS08015 (WP_143907822.1, 471 aa)
- ARO8, 2-aminoadipate aminotransferase (COG1167; EC 2.6.1.39): FO059_RS02410 (WP_143906046.1, 428 aa)
Not found in this genome: LysX (COG0189), Lys2b (COG3320), Saccharopine reductase (COG1748)
